Organism: Cannabis sativa
Source: PlantRegMap (part 2 of 6)
Method: promoter scan with the factor's binding motif, no further support

Genes with the motif in their promoter, continued:
PK17518.1_16, PK26940.1, PK27761.1, PK17369.2_3, PK28517.1_2, PK08935.3_2, PK00186.4, PK17598.1_2, PK07811.3, PK00423.2, PK04352.1_3, PK22026.1_2, PK19883.1, PK03818.1_4, PK11101.1_4, PK11416.1_2, PK26410.1_2, PK26113.1, PK03826.1, PK17335.1, PK14175.1_5, PK04964.1, PK28250.1_4, PK11930.2_2, PK14331.1_3,
PK05015.1, PK21517.1, PK06614.4_175, PK04338.2, PK10407.1, PK20691.1, PK29747.1, PK25908.1, PK08881.1_3, PK24928.1_2, PK27662.1, PK14376.1_2, PK02681.1, PK07422.1_3, PK02585.1_2, PK05004.1, PK01130.1_2, PK11378.1, PK13457.1, PK01434.1, PK29292.1, PK05075.1_3, PK17387.1, PK06342.1_4, PK27070.1_460,
PK26841.1_2, PK09093.1, PK15068.1_2, PK23738.1, PK16250.4_15, PK10548.1, PK28163.1, PK03847.1_2, PK02224.1, PK15959.1, PK16489.1, PK13493.1_2, PK10278.1, PK03135.1_2, PK09778.1_4, PK27218.1, PK10873.1_2, PK26857.1, PK02342.1, PK16827.1_5, PK22903.1_3, PK16626.1, PK18645.1_2, PK02834.2, PK12215.1_2,
PK13473.1_4, PK12539.1, PK26458.1_3, PK27070.1_257, PK03374.3, PK13269.1_2, PK09555.1, PK15341.2, PK06686.1, PK00260.1_80, PK08572.1, PK20710.1, PK17751.2, PK27070.1_335, PK24910.1_2, PK03488.1, PK12707.3, PK20618.1, PK07690.1_3, PK19546.1_3, PK15809.1, PK20908.1, PK04456.1_2, PK14226.1_3, PK29790.1_2,
PK01252.1_3, PK09015.1, PK03026.1, PK10685.2_3, PK12782.1_2, PK11258.1_5, PK17888.2, PK14601.1, PK02832.1, PK21911.1_2, PK02987.2_117, PK10815.1_2, PK07480.1_2, PK01520.1_4, PK07355.1, PK17707.1_7, PK27070.1_54, PK27668.1_3, PK21378.1_3, PK19783.1, PK11965.1_3, PK27879.1_3, PK20447.1, PK00019.3, PK29576.1,
PK17923.1, PK29830.1, PK07948.1, PK14069.1_7, PK01389.1, PK09612.1_2, PK02662.2_2, PK29188.1, PK16501.1, PK05075.1_5, PK17707.1_41, PK21800.1_2, PK29242.1, PK13850.2_2, PK15604.1_2, PK16010.1, PK13243.1_4, PK18377.1_3, PK14668.1, PK28097.1, PK27353.1, PK01850.3, PK21882.1_4, PK10276.1_2, PK15558.1,
PK14363.5, PK03297.1_2, PK18571.1_3, PK09266.1_4, PK23899.1, PK15310.1_2, PK24399.1, PK21657.3_2, PK09696.1_2, PK17834.1_2, PK27070.1_108, PK19647.1, PK11597.1_2, PK23536.1, PK01627.1_3, PK17510.1_3, PK28397.1, PK07361.1_3, PK02987.4_50, PK09415.1_2, PK20078.1_3, PK24469.1_2, PK09034.3, PK03754.1_2, PK12240.1_2,
PK03261.2_3, PK18543.1, PK06783.1_2, PK25740.1_2, PK27889.1_2, PK27070.1_597, PK22963.1, PK13346.1_6, PK12723.1, PK20600.1, PK09449.1, PK13456.1, PK27120.1, PK13538.1, PK03614.1_4, PK20830.1_3, PK09810.1, PK08864.1_2, PK27070.1_86, PK09861.1_6, PK15568.2, PK02536.1, PK12918.1, PK17604.1, PK29144.1_2,
PK04568.1_7, PK21558.1_3, PK27670.1, PK24422.1, PK16661.1_2, PK14942.1, PK04450.1_3, PK15161.2, PK25892.1_4, PK27252.1_2, PK27563.1, PK04889.1, PK26135.1_2, PK05069.1_3, PK26541.1, PK24112.1_3, PK13548.1_4, PK26964.1, PK24599.1_3, PK03473.1, PK22839.1, PK10620.19_2, PK03347.1_3, PK15323.2_4, PK19353.1,
PK01120.1_2, PK17693.1, PK27070.1_111, PK17112.1, PK06546.1, PK10945.1_2, PK07451.1_3, PK16772.14_4, PK26388.1_3, PK18424.5, PK21846.1, PK23845.1_2, PK07381.3, PK28593.1, PK06247.1, PK00450.1, PK08768.1, PK09395.1, PK28775.1_2, PK04709.1_2, PK00602.1, PK06960.1, PK05487.1_2, PK02633.1_3, PK06536.1_9,
PK01256.1_3, PK16708.3_2, PK15672.1, PK21711.1_4, PK10638.1_5, PK02897.1_4, PK21329.1, PK19525.1, PK11709.1_2, PK18027.1_5, PK17021.1_3, PK13420.1, PK15334.1_2, PK07857.1_2, PK28464.1, PK25406.1_2, PK28735.1, PK25248.1, PK07332.1_2, PK24506.1, PK00268.2, PK00416.1_2, PK17750.1_2, PK15337.1, PK23380.1,
PK27070.1_100, PK10455.2, PK04684.1, PK04287.1_3, PK15499.1, PK03161.1, PK05598.1_2, PK02542.1_10, PK21159.1, PK21150.1_3, PK18848.1_2, PK27963.1_3, PK10265.1_4, PK04746.1, PK00784.1, PK09601.1, PK12791.1_2, PK12883.1_2, PK11646.1_2, PK29456.1_3, PK16421.12_2, PK28186.1, PK18603.1_2, PK00309.1_2, PK23507.1,
PK03691.1_3, PK11691.1_3, PK08691.1_16, PK18389.1, PK11335.1_4, PK07228.1, PK06296.1_2, PK19080.1, PK21709.1, PK04702.1_6, PK15185.1_2, PK07615.2_2, PK08836.1_3, PK11043.1, PK14462.1, PK09932.1, PK25569.1, PK10258.1, PK02987.4_207, PK02294.1_2, PK03246.1_3, PK21073.1, PK11053.2_2, PK28263.1_3, PK20314.1,
PK06744.2, PK25885.1_2, PK29054.1_2, PK14475.1_2, PK21446.1_2, PK29284.1_4, PK03019.1, PK05203.1, PK13103.1, PK19167.1, PK29712.1, PK13562.1, PK21887.1, PK07076.1_3, PK07412.1_2, PK12834.1_14, PK07680.1, PK13205.1_2, PK27971.1, PK27096.1_3, PK07153.2, PK09195.1_2, PK00533.1, PK09708.1, PK06739.1_3,
PK21316.1, PK05684.1, PK01429.3_2, PK01927.2_4, PK29166.1_3, PK18810.1, PK03917.1_2, PK18721.1_12, PK05364.2, PK09190.1, PK06685.1, PK15513.1_3, PK18057.2, PK11471.1, PK00254.1, PK02069.2_4, PK16299.1_148, PK04683.1, PK08387.1_4, PK04618.1, PK19952.1_4, PK09491.1_2, PK09857.2_4, PK19330.1, PK04158.1,
PK06335.1, PK13626.1_5, PK00055.3, PK19284.1, PK08635.1_2, PK23110.1_2, PK05495.1, PK24514.1_3, PK26224.1, PK01239.1_4, PK18407.1_2, PK18671.1_3, PK07894.1_6, PK14641.1_5, PK27070.1_245, PK23683.1, PK04362.1_3, PK06805.1_4, PK14700.1, PK01303.3_3, PK11276.1_3, PK02118.2, PK08005.1_5, PK26728.1, PK24888.1_2,
PK01682.1_2, PK08867.1_3, PK00001.1_2, PK06377.1, PK00855.1_3, PK24757.1, PK10638.1_4, PK18800.1_2, PK03433.2_3, PK27070.1_367, PK23486.2_2, PK28318.1, PK24794.1_6, PK00301.1, PK27070.1_357, PK02105.1, PK13486.1_5, PK15331.1_2, PK01379.1, PK04117.1, PK22228.1_3, PK07823.1_2, PK03314.1, PK22754.1_2, PK10842.1,
PK16083.1_2, PK25170.1, PK00383.1, PK17188.1, PK01417.2_3, PK14507.1, PK07391.1_4, PK12726.1, PK24275.1_2, PK08099.2, PK25971.1_5, PK29399.1_2, PK14756.2_5, PK19924.1, PK12478.1_2, PK05745.2, PK17026.2_2, PK06638.1_4, PK18632.1_2, PK14695.1, PK13362.2, PK02046.1_2, PK28938.1_4, PK09678.1_3, PK01781.1_2,
PK16242.1_2, PK18701.1_3, PK12379.1, PK14736.1, PK24979.1_3, PK03756.1, PK29089.1, PK11566.1, PK11408.1_2, PK05322.1, PK26094.1_2, PK11558.1, PK25179.1, PK29720.1, PK20864.1, PK26535.1_3, PK15443.2, PK07750.1_2, PK13765.1_2, PK15143.1, PK02656.2, PK09186.1_2, PK16905.2, PK21920.1_2, PK08644.1,
PK18018.6, PK27070.1_318, PK12457.5, PK26455.1, PK10799.1, PK03916.2, PK25079.1_3, PK04573.1_3, PK24607.1, PK00406.3, PK17337.1_2, PK11039.1_3, PK21492.1_3, PK02158.1_2, PK26630.1, PK12426.1_2, PK12619.1, PK00332.1_3, PK21193.1_2, PK01397.1, PK28571.1, PK02028.1, PK25381.1, PK15097.1_2, PK14119.1_2,
PK28692.1_2, PK12796.3, PK00757.1_4, PK25846.1_4, PK10738.1, PK12076.1_2, PK01944.1_2, PK21739.1_2, PK10125.1, PK02189.1_2, PK20359.1, PK18830.1_2, PK17715.1, PK15951.1, PK24820.1_3, PK22884.1_4, PK22723.1, PK13946.1, PK12388.1, PK11091.1, PK23055.1, PK10265.1_3, PK15224.1, PK15858.1, PK20979.1_2,
PK06065.1_2, PK08627.2, PK05251.1_4, PK21817.1, PK13272.1_4, PK03553.1, PK27070.1_298, PK09065.1_2, PK04904.1_2, PK07688.3_3, PK19001.1_4, PK19229.1_4, PK03600.2, PK27135.1_2, PK05215.1, PK06908.1_2, PK28395.1, PK16528.1_2, PK23048.1_2, PK05297.1_2, PK06825.1_2, PK18396.1, PK23060.1_3, PK00886.2, PK24208.1_3,
PK03606.1, PK16352.1_3, PK27070.1_171, PK04019.1_3, PK29589.1_2, PK17508.1, PK07411.1_2, PK22109.1_7, PK05022.2, PK10154.1, PK27070.1_601, PK05400.8, PK12879.1_2, PK09408.4_6, PK26937.1_3, PK03945.1, PK24897.1, PK25147.1, PK16039.1_2, PK22384.1, PK17707.2_35, PK03898.2, PK19586.1_2, PK09815.1_2, PK08066.1_3,
PK15323.1_3, PK18922.1, PK09477.1, PK25001.1, PK23105.1_2, PK09850.1_2, PK08444.3_2, PK15311.2_2, PK15520.1, PK02366.2_3, PK20730.1, PK14273.1, PK03347.3_3, PK22715.1, PK00982.1, PK12314.1, PK18897.2_2, PK01118.1_2, PK07900.2_3, PK19069.1, PK28866.1, PK20997.1_5, PK21209.1, PK02987.2_255, PK15161.1,
PK10180.1, PK27375.1, PK27070.1_487, PK14903.2_2, PK06344.1, PK15716.1, PK10153.1, PK27910.1, PK28192.1_3, PK11402.1_2, PK26879.1, PK01623.3, PK27070.1_509, PK15658.2, PK15019.1_3, PK13219.1_4, PK12637.1_3, PK01334.1, PK09157.1_2, PK02985.2_4, PK19458.1, PK26427.1_2, PK26607.1_2, PK00376.2, PK20040.1_7,
PK08422.1, PK03120.1, PK14413.1, PK18131.1_2, PK09338.1_2, PK15841.1, PK27413.1, PK10622.1_2, PK01358.1_2, PK07207.1_2, PK16885.1_2, PK12237.1, PK10155.1, PK22650.1_3, PK22522.1, PK18464.1, PK16816.1_2, PK13325.1, PK27538.1_3, PK17707.1_56, PK09818.1_3, PK16230.1, PK27070.1_40, PK24343.1_2, PK14086.1_3,
PK27810.1, PK27547.1_2, PK21560.2_2, PK20954.1, PK10665.1_4, PK28780.1_2, PK11639.1_2, PK09923.1, PK01500.2_2, PK26989.1, PK11771.2_4, PK14003.1, PK15186.3, PK27070.1_90, PK21364.1, PK17807.1_2, PK01496.1, PK20009.1_2, PK10949.1, PK03101.1_3, PK19645.1, PK27232.1_4, PK09919.1, PK22731.1, PK20859.1,
PK24636.1, PK00902.2_3, PK14615.1_3, PK23486.1_2, PK00873.1_2, PK10896.1_3, PK17495.3, PK01057.1_3, PK14089.1, PK09358.2, PK11027.1, PK21446.1, PK03297.1, PK11493.1, PK02485.1, PK07189.1_3, PK02284.2_2, PK02677.2_133, PK15353.1, PK05773.1_3, PK09845.1_6, PK13864.2_4, PK00827.1_3, PK00370.2, PK20366.1_3,
PK05421.1_5, PK09452.1_2, PK13793.1_2, PK27238.1, PK14318.2, PK23793.1, PK01301.1, PK08614.1_2, PK28390.1, PK15981.1_6, PK20225.1_2, PK17039.1, PK10019.1_2, PK16612.1_2, PK28332.1, PK27070.1_314, PK11591.2, PK11524.1_4, PK11018.4, PK17978.1_2, PK17642.1, PK22945.1, PK06064.2_2, PK05622.1, PK28678.1,
PK18532.1_2, PK26284.1, PK16550.1, PK29177.1, PK02588.1, PK10444.1, PK10666.3_2, PK15134.1, PK21285.1, PK01867.1_3, PK11455.1, PK15384.1, PK26339.1, PK15977.2, PK16586.1, PK24582.1, PK04407.2, PK07453.2_2, PK04610.2_2, PK20842.1, PK21510.1_2, PK07207.1, PK23555.1_2, PK09318.2_2, PK25112.1_2,
PK16382.1, PK10849.1_7, PK15792.1_2, PK17561.1_2, PK09899.1_4, PK11104.1, PK10781.1, PK24663.2, PK27537.1, PK02368.2, PK11657.1_2, PK22320.1, PK03403.1_4, PK00256.5_2, PK02677.3_2, PK29358.1, PK11101.1_5, PK20594.1_6, PK21713.1_2, PK08316.1, PK17069.1_2, PK02977.3, PK09001.2_3, PK10044.1, PK04330.1_2,
PK28329.1_2, PK12894.1, PK09861.1_15, PK04474.1, PK19162.1_2, PK03436.1_2, PK12563.1_2, PK00106.2, PK18535.1, PK12076.2_2, PK05381.1_4, PK00006.1, PK14007.1_2, PK20669.1_2, PK18398.1_2, PK27070.1_400, PK08381.3, PK00967.2_2, PK28700.1_3, PK00626.1_2, PK15007.1, PK04113.3, PK20991.1, PK16670.1, PK08604.1_4,
PK17707.2_52, PK05659.1, PK16778.2, PK02859.1, PK29195.1_2, PK10714.1, PK01832.2, PK03044.1_2, PK20354.1, PK06125.2_3, PK15326.1, PK14673.1_6, PK23311.1, PK07758.1_3, PK15730.1_2, PK27070.1_77, PK21466.1, PK06054.1_5, PK07939.1, PK00055.2_2, PK23644.2_2, PK17534.1, PK12488.1_2, PK04466.1, PK28591.1,
PK09919.1_2, PK20745.1_2, PK13701.1, PK20548.1_2, PK06502.1, PK26837.1, PK00804.1_2, PK04828.1, PK21290.1_2, PK19904.1_2, PK12281.1_2, PK08299.2, PK22877.1_2, PK24184.1, PK25332.1_2, PK24210.1_4, PK21353.2_3, PK03758.1, PK10988.1, PK17622.1, PK13064.3_3, PK11018.1_46, PK08918.1_2, PK06044.1_2, PK25094.1,
PK24737.1, PK06286.2_2, PK12977.1, PK29168.1_2, PK12475.1, PK08569.1_2, PK26817.1, PK11544.1, PK09759.1, PK04743.1_2, PK11224.2, PK10837.1, PK25293.1_94, PK19191.1, PK23904.1, PK16276.1_2, PK21662.1, PK15279.1, PK10905.1_4, PK07978.2, PK27800.1, PK06121.2, PK23820.1, PK21657.2_2, PK21292.1_5,
PK13506.3_2, PK04335.1, PK04216.1, PK14077.1, PK16651.1_2, PK05592.1, PK01911.1_2, PK00513.1_2, PK29601.1_4, PK00731.1, PK00989.1_2, PK10439.2, PK29864.1_4, PK18295.1, PK01487.1_411, PK09008.1_3, PK08472.1_2, PK11408.1_3, PK19631.1, PK20658.2_2, PK22933.1, PK10206.1, PK02460.1, PK27070.1_23, PK00260.1_122,
PK02767.2_2, PK06300.1_2, PK27837.1, PK01554.1_4, PK12047.1_2, PK21925.1, PK12549.1_2, PK24323.1_6, PK27070.1_616, PK19927.1_4, PK22180.1, PK29276.1_2, PK19271.1_2, PK14318.3, PK04583.1_2, PK26902.1_2, PK22589.1_2, PK06001.1, PK08935.4, PK08009.2_2, PK08448.2_3, PK26233.1_2, PK25293.1_25, PK22124.1_3, PK13705.1,
PK26427.1, PK28259.1_2, PK09368.1, PK18884.1_3, PK03905.1_5, PK21986.1_2, PK02514.1_3, PK18978.1, PK01696.1, PK13607.1_2, PK02819.1_2, PK25823.1_3, PK28928.1_2, PK11980.2, PK08690.1, PK02376.1_2, PK26063.1, PK01033.1, PK09612.1_4, PK07571.2, PK13277.1_3, PK17115.1, PK06614.4_204, PK06282.1_3, PK07974.1,
PK11938.1, PK05303.1_2, PK13312.4, PK22990.1_2, PK16004.1, PK10076.1, PK27070.1_609, PK02350.3, PK08812.1, PK01023.13_8, PK00098.2, PK24637.1_2, PK27595.1, PK04762.1, PK16854.1_3, PK07978.1_2, PK14260.1, PK29671.1, PK27690.1, PK07978.3_2, PK28259.1, PK19703.1_5, PK23879.1, PK14940.1_2, PK27070.1_116,
PK06458.1, PK10781.2, PK20572.1_4, PK02526.1, PK19757.1_2, PK23601.1_2, PK04423.1, PK02421.2, PK03354.1_2, PK13991.1, PK27070.1_510, PK18954.1_3, PK06216.1_2, PK00533.1_2, PK21657.3, PK29786.1, PK20630.1_2, PK10843.2, PK01494.1_2, PK11292.1, PK03659.1, PK24122.1_2, PK17507.4, PK03826.1_2, PK10549.1_6,
PK27533.1_2, PK08839.1_2, PK04161.2_2, PK28181.1, PK14766.1_3, PK04074.1, PK14706.1, PK22216.1, PK09298.1_2, PK26652.1_2, PK11938.1_4, PK21193.2, PK27070.1_225, PK13268.4, PK13732.1, PK13541.1, PK13548.3_3, PK17274.1, PK28805.1_2, PK02582.1_2, PK13678.1, PK29340.1, PK21224.1, PK00006.1_2, PK16250.3_14,
PK04611.1, PK11732.1, PK16202.1, PK12255.4, PK26112.1_2, PK02390.1, PK05537.1_2, PK00755.1, PK27560.1_2, PK10508.1_2, PK17214.1_3, PK03736.3, PK13064.2_2, PK09441.1_2, PK08926.1_2, PK23057.1_4, PK14065.1, PK07316.1, PK09727.1_2, PK25894.1, PK23862.1, PK24401.1, PK07988.1_2, PK26805.1_4, PK05784.6,
PK09985.1, PK24978.1, PK00181.1, PK06284.1, PK07498.1, PK01840.1_2, PK03707.2, PK14742.1, PK29439.1, PK02444.2, PK06940.1, PK11400.1, PK01958.1_3, PK16951.1_4, PK25918.1, PK24833.1, PK14756.5, PK06080.1_3, PK06581.1, PK13352.1_2, PK01926.1, PK20651.1, PK00600.1_3, PK12903.1, PK04132.1,
PK14478.1_3, PK02069.2_5, PK12233.1, PK13002.1, PK02487.2, PK00187.3, PK12121.1, PK26933.1_2, PK00713.1_2, PK24492.1_2, PK01388.8_3, PK16708.1_3, PK05029.1_3, PK11908.2, PK02840.1, PK10984.1_2, PK10711.1_4, PK25963.1, PK10238.1_4, PK22317.1, PK00202.6, PK07930.2, PK16127.1_2, PK00446.1_2, PK15582.2_3,
PK09001.2_4, PK04016.4, PK27070.1_588, PK23354.1_3, PK11758.1_3, PK06569.5, PK18469.4, PK25381.1_3, PK21474.2, PK12435.1, PK11328.1_2, PK19647.2, PK01577.1, PK29539.1, PK29171.1, PK11639.1, PK06515.7, PK00019.2, PK06064.1_5, PK13209.1_2, PK02406.1, PK07713.1, PK22368.1_2, PK16556.1, PK14089.1_2,
PK11096.1, PK15270.1, PK20515.1, PK05101.1_2, PK09607.1, PK09875.3, PK26303.1, PK24354.1, PK25150.1_12, PK18404.1, PK00472.1_2, PK06000.1, PK22416.1, PK18884.2, PK18086.1_4, PK09571.1_2, PK18860.1, PK02599.1, PK03413.1, PK03361.1, PK19140.1, PK03355.1_2, PK18724.1_5, PK26358.1, PK05131.1_3,
PK27182.2, PK25894.1_2, PK03244.1, PK04461.1_3, PK12464.2, PK03765.1, PK21546.1_5, PK29558.1_2, PK00013.1_2, PK04824.1_3, PK25459.1, PK05502.1, PK26782.1_2, PK18198.2_3, PK02364.2, PK28753.1_3, PK25668.1_2, PK07301.3, PK13161.2, PK15310.1_3, PK00962.1, PK01587.1_4, PK10921.1, PK08926.1, PK06494.1,
PK05361.1_2, PK14756.5_2, PK13860.1_2, PK21492.1_2, PK01301.2, PK03363.1, PK08187.1, PK01025.1_2, PK11652.2_2, PK05937.1, PK28161.1, PK04094.1_3, PK13242.1, PK02341.1, PK20154.1_3, PK01487.1_369, PK24526.1, PK23982.3, PK04575.1_4, PK12305.1_3, PK20209.1_3, PK20303.1, PK13064.2, PK10435.1_2, PK04380.1_4,
PK15780.2, PK10658.1, PK01187.1_4, PK27070.1_19, PK01585.1, PK21775.1, PK09740.1_4, PK14437.1_2, PK05040.1, PK24361.1_2, PK16252.1, PK01391.1_5, PK16854.2_2, PK02372.4, PK22112.1_2, PK29424.1_3, PK01879.2, PK14041.1, PK18897.1_2, PK22037.1, PK03724.2, PK21090.1_3, PK01466.1, PK03639.1, PK16086.1_2,
PK09543.1, PK25525.1_2, PK06071.1, PK24398.1, PK10298.1, PK20656.1_3, PK24641.1, PK24158.1_2, PK06236.1, PK02677.2_91, PK21278.1, PK13043.1, PK13219.2_3, PK26233.1, PK25150.1_10, PK11269.1, PK03107.3_4, PK21512.2_2, PK10746.5_2, PK05114.1_2, PK03492.2_3, PK22735.1, PK01617.2_2, PK24875.1, PK08216.2,
PK14132.1, PK26403.2_7, PK18666.1_2, PK19317.1, PK14534.4, PK15176.1_2, PK24793.2, PK13184.1_2, PK27070.1_182, PK00522.1, PK12638.1_3, PK06532.2_3, PK20830.1_2, PK21934.1_2, PK21245.2_4, PK01023.14_86, PK10904.1, PK12243.1, PK15493.1, PK13566.1_2, PK14365.1, PK27070.1_295, PK02823.2, PK16455.1_3, PK10000.1_2,
PK22540.1, PK18096.1_3, PK13621.1, PK13820.1_4, PK27070.1_255, PK09835.1, PK07098.1_2, PK11310.1_2, PK09831.1, PK10068.3, PK22030.1_6, PK11444.2_5, PK04320.1_2, PK07536.1_2, PK18048.1, PK28219.1_2, PK09285.1_3, PK25289.1_2, PK19808.1, PK24877.1_3, PK21724.1_6, PK21434.1, PK23113.1, PK13316.2_3, PK23609.1,
PK11842.1_5, PK03163.1_3, PK01336.1, PK22382.1, PK22305.1_4, PK15491.1_6, PK11424.1, PK02110.1_3, PK07017.1, PK16150.1, PK26226.1, PK10052.1_4, PK25183.1_2, PK24492.1, PK15792.1, PK18420.1, PK17672.1, PK06377.3, PK20807.1_4, PK03308.1_2, PK17445.3, PK25872.1, PK29235.1, PK02987.2_104, PK05320.2_3,
PK20020.1_4, PK20621.1_3, PK27241.1_3, PK29099.1, PK01931.1_2, PK08086.1, PK23257.1_3, PK07249.1_4, PK14719.1_2, PK10092.1, PK21257.1_3, PK12864.1_2, PK11574.2_4, PK11867.2, PK00197.1_2, PK07899.1_2, PK26658.1, PK14308.1, PK14682.1_2, PK18296.1_2, PK15978.1_9, PK15099.1_2, PK28465.1, PK06618.1_3, PK00018.1,
PK22931.1, PK01125.1_2, PK05326.2_2, PK13660.1, PK00624.1, PK23591.1, PK21204.1, PK17773.1_2, PK16906.3, PK08188.1_5, PK09873.1, PK23524.2, PK29275.1, PK19356.1, PK03195.2, PK08496.1, PK01532.1_2, PK25875.1, PK02306.2, PK02889.1_3, PK20554.2, PK13533.1, PK07554.1, PK15696.1, PK24010.1,
PK07425.1, PK16990.1, PK26911.1_2, PK11801.2_4, PK06776.1_2, PK17111.1_2, PK01208.4, PK14475.1_3, PK02172.1_5, PK02473.1, PK11928.1, PK06750.2_3, PK25069.1, PK27965.1_2, PK08381.1, PK16421.12_3, PK27070.1_533, PK01303.1_4, PK10472.1, PK07093.1, PK00039.3, PK04734.2_2, PK06816.1, PK20005.1_3, PK15892.1_5,
PK23903.1_2, PK09201.1, PK27070.1_161, PK25145.1, PK11981.1_2, PK27070.1_559, PK12722.1, PK09028.1_2, PK00911.1_2, PK23601.1, PK18694.1_3, PK10717.1, PK25720.1_3, PK20367.1, PK22736.1_3, PK02510.13_2, PK13455.1_3, PK01665.5, PK27070.1_164, PK16553.1, PK04660.1, PK24321.1_2, PK04023.1_2, PK28755.1_5, PK16090.1_2,
PK23342.1, PK16241.3, PK21248.1_3, PK19673.1_3, PK25347.1, PK20858.1_2, PK28845.1, PK01590.2, PK00954.1_3, PK26668.1, PK16196.1_4, PK18533.1, PK02575.1, PK06216.1_3, PK16299.1_270, PK17800.1, PK00819.1_2, PK21687.3_3, PK16241.3_2, PK27070.1_530, PK11860.1_6, PK29439.1_3, PK28670.1, PK01673.3_2, PK04306.1,
PK03203.1, PK11425.1, PK29495.1_3, PK19982.1_6, PK13626.1, PK17912.1_2, PK09663.1_4, PK02987.1, PK02987.2_241, PK23748.1, PK13730.1_2, PK07639.4, PK25108.1, PK19769.1, PK02677.2_210, PK24914.1, PK15915.1, PK23512.1, PK17101.1_2, PK11816.1, PK10578.1, PK14568.1_3, PK05228.2, PK17541.1_2, PK14571.1,
PK14297.1_2, PK06533.1_2, PK25547.1, PK22014.1, PK11314.1, PK00260.1_34, PK15608.1, PK02102.1, PK27662.2_2, PK14963.1, PK17507.6, PK06607.2, PK27093.1_3, PK22967.1_2, PK06209.2_2, PK00338.1, PK18861.1_2, PK27059.1, PK06342.3_3, PK01043.1, PK01437.1_2, PK14497.2, PK18510.2, PK16177.1_2, PK20888.2_3,
PK02987.2_150, PK23253.1_2, PK01449.1_3, PK25635.1, PK15770.1_5, PK09896.1_2, PK25527.1, PK20504.1_2, PK16299.1_146, PK18323.1, PK05030.1, PK12702.1_2, PK29372.1_3, PK23259.2_2, PK04034.1_2, PK11018.3_2, PK00540.2, PK09833.1_3, PK18169.1, PK09927.1, PK08452.1, PK02987.4_288, PK25871.1, PK16189.1_2, PK03011.1_2,
PK11023.1, PK05912.3, PK01100.5_3, PK12844.1, PK23143.1_4, PK00876.6_2, PK21354.1, PK12914.1_2, PK21976.2_3, PK25135.1, PK22298.1, PK09034.1, PK18903.1_7, PK15317.1, PK15321.1, PK27070.1_433, PK26380.1_2, PK15993.1_2, PK13312.4_2, PK21726.1_2, PK09855.1_2, PK00706.1, PK17745.1, PK18064.1, PK24211.1,
PK08144.3, PK07542.2, PK06316.1_4, PK04405.3, PK06717.1, PK24946.1, PK01711.1, PK13277.1, PK03600.1_2, PK05680.1, PK11400.1_2, PK27612.1_2, PK02835.1, PK08451.1_2, PK10836.3_4, PK04993.1, PK06425.1_3, PK05103.4, PK02677.3, PK05577.1_4, PK07181.1, PK18802.1, PK12583.1, PK24128.1_3, PK09835.2,
PK14334.1, PK07660.5, PK03155.1_3, PK14897.1, PK19720.1, PK05824.1, PK01023.14_83, PK06533.2, PK07978.4_2, PK24746.1_4, PK06929.1_2, PK26791.1_2, PK01103.1, PK11493.1_2, PK00136.7, PK16200.1_4, PK05781.1_2, PK20912.2, PK01100.5, PK16231.1_2, PK01339.1, PK14619.1, PK04979.1, PK11618.1, PK02987.4_282,
PK14955.1, PK05303.6, PK05395.1, PK10240.1, PK18536.1_2, PK06964.1_4, PK01344.1, PK27650.1_2, PK15604.1, PK27070.1_215, PK02913.2_2, PK10959.1_2, PK18355.1_2, PK26820.1, PK13850.2_4, PK08738.1, PK29250.1_2, PK02587.1_4, PK07489.2_2, PK03628.1_2, PK04919.2, PK25260.1, PK06364.2_4, PK28467.1, PK02234.2_2,
PK20202.1, PK03321.1_2, PK26517.1, PK14564.1_2, PK14326.1_4, PK08305.1, PK05793.1, PK26777.1_4, PK24599.1_2, PK01888.1_3, PK13585.1_5, PK12832.1_3, PK16299.1_179, PK12362.1, PK19001.1, PK21952.1_7, PK26632.1, PK07340.1, PK22693.1, PK21056.1, PK24332.1_3, PK01850.2, PK20818.1_2, PK21427.1_2, PK02603.1_2,
PK03978.1_3, PK08497.1_2, PK16378.5, PK23886.1, PK23018.1_2, PK10145.2, PK21934.1, PK00260.1_14, PK12625.1_2, PK14290.1, PK24735.1_2, PK03316.1_2, PK27136.1_6, PK23247.1_2, PK27317.1, PK12782.1_3, PK15017.2, PK22273.1_3, PK15478.1, PK18858.1, PK04016.3_3, PK29864.1_3, PK07377.1_2, PK13637.1, PK05634.1_2,
PK11933.1, PK00237.2, PK13585.1_3, PK21952.1_17, PK02263.1, PK01429.1_4, PK06159.1, PK16242.1, PK14142.1, PK00369.2_2, PK09584.1_3, PK11908.2_2, PK25698.1_3, PK19849.1_5, PK20594.1_3, PK11442.1_2, PK19571.1, PK05069.2_4, PK14282.2_2, PK17707.1_59, PK08764.1, PK10678.1_2, PK24743.1, PK17902.1, PK07077.1,
PK11758.2_2, PK01657.3_4, PK11650.1, PK25708.2, PK20034.1, PK08294.1_2, PK05069.2_2, PK07740.3_2, PK18145.1_2, PK03586.1_2, PK00078.1, PK01983.1, PK17204.1, PK04479.1_2, PK17992.1, PK15326.2, PK07720.1_2, PK05648.1, PK22930.1_2, PK18572.1, PK24712.1, PK21242.1, PK24696.1, PK07934.1_2, PK08007.1,
PK09189.6, PK27070.1_246, PK18124.1_2, PK15465.2, PK16053.1, PK22089.1, PK05114.1_3, PK25473.1, PK11746.1_2, PK12333.1, PK22994.1, PK05503.1_3, PK16886.1, PK10508.1, PK02084.1, PK01972.8, PK28432.1, PK00153.1, PK07832.3_2, PK21219.1_22, PK00743.1, PK16062.1, PK14373.1, PK04396.1_2, PK26554.1_3,
PK25049.1, PK11751.1_2, PK19778.1, PK01656.2_2, PK04650.1, PK27070.1, PK10162.1, PK08985.1_2, PK26641.1, PK24389.1_4, PK02110.3_2, PK28619.1_3, PK20417.2_4, PK14007.1, PK22839.1_3, PK17342.3, PK17202.1, PK13365.1, PK00190.1, PK16372.1, PK28672.1, PK16299.1_264, PK08486.1, PK03887.1_2, PK29032.1,
PK00557.1, PK07190.1, PK02369.1_6, PK25837.1, PK06075.1, PK14798.1, PK19404.1, PK07485.1_2, PK06612.3_2, PK02054.1, PK11216.1, PK28559.1, PK04554.3, PK01437.1, PK00315.2_2, PK27070.1_67, PK18183.2, PK00804.2, PK22630.1, PK01970.1_4, PK16250.1_3, PK24718.1, PK03563.1, PK15334.2_2, PK03713.1,
PK13540.2_2, PK05241.1_2, PK09979.1_10, PK09120.1_2, PK28763.1, PK23734.1_2, PK01436.1, PK26036.1_7, PK03974.1_2, PK22445.1, PK06973.1, PK26494.1_3, PK27688.1, PK14407.1_3, PK02945.1, PK17607.1_3, PK24597.1_2, PK15334.2, PK22937.1, PK22913.2, PK19493.2_2, PK10203.1_2, PK16778.1_3, PK22265.1_2, PK24507.1,
PK26391.1, PK18022.1_2, PK03492.2_2, PK17484.1, PK05324.2, PK21025.1_2, PK04275.3_2, PK06835.1_5, PK10773.3_2, PK18478.1, PK11716.1, PK00098.2_3, PK16953.1_2, PK00886.4, PK24896.1_3, PK18887.1, PK21695.1, PK25339.1_7, PK28731.1_4, PK07299.1, PK12280.1, PK29573.1, PK16104.1, PK06286.2, PK07558.1,
PK11188.2_2, PK08153.2, PK02946.1, PK12319.1, PK09748.1_2, PK05194.2_2, PK13952.1_2, PK07798.1_4, PK10196.1, PK11972.1, PK06607.1_2, PK16506.1_9, PK18796.1, PK11013.2_8, PK19900.1_2, PK22140.1, PK09993.2, PK10394.1_2, PK17124.1, PK14790.1_2, PK06686.1_2, PK08901.1, PK16461.1, PK07599.1, PK04344.1,
PK27070.1_220, PK17632.1, PK06155.1_2, PK01296.3, PK29215.1, PK18741.1, PK00182.2, PK21710.1, PK00408.3, PK17377.1, PK13761.1_4, PK10831.1, PK05943.1, PK12363.1, PK27070.1_536, PK08022.1, PK10743.2, PK05225.2_3, PK04876.1_2, PK00591.1, PK00408.1_2, PK11452.1, PK27070.1_37, PK25565.1_4, PK15061.2,
PK01680.1, PK08670.1_3, PK27099.1_2, PK01661.1_2, PK19178.1, PK24047.1_4, PK13428.1_2, PK05192.2, PK00918.1_3, PK27070.1_270, PK02987.2_177, PK09615.1_2, PK07142.1_2, PK22856.1, PK06881.1_2, PK08228.1_2, PK07197.1, PK04955.1, PK06989.1_3, PK27070.1_133, PK21206.1, PK04033.1, PK25809.1_2, PK15392.1_2, PK23487.1_2,
PK01145.1_3, PK28688.1_2, PK10367.2, PK15629.3_3, PK12933.1_2, PK06477.1_2, PK03325.1_3, PK05587.1, PK19826.1_2, PK23062.1_3, PK26403.1_2, PK12230.1, PK20646.1_2, PK16231.1_4, PK28938.1, PK25130.1, PK12389.1_3, PK06070.1_2, PK26280.1, PK27311.1, PK12466.1, PK00012.1, PK23500.1, PK26200.1_2, PK11601.2,
PK27070.1_528, PK06413.1_3, PK14284.1_2, PK11916.1, PK19026.1, PK25834.1_19, PK07067.1, PK27070.1_45, PK16733.1_3, PK08371.1_2, PK19735.1, PK28403.1, PK04949.1, PK02690.1, PK07706.3_3, PK08079.1_2, PK21166.1_2, PK07950.2_2, PK18149.1, PK08691.1_48, PK02366.4_2, PK13014.1, PK09827.1_3, PK26871.1, PK16718.1,
PK23829.1, PK04577.1, PK22267.1, PK23488.2, PK16299.1_328, PK12772.1_3, PK00499.1_2, PK25647.1_2, PK02638.2, PK04690.1, PK18749.1_3, PK10798.1, PK16972.1, PK13108.1_2, PK02882.5, PK03193.1, PK18531.1, PK01970.1_21, PK01761.1, PK17510.1_2, PK19867.1, PK12651.1_3, PK04091.1_2, PK14033.2, PK23663.2_2,
PK11619.1_2, PK01492.1_2, PK02987.2_2, PK01970.3_7, PK18754.2, PK21382.1_2, PK15149.1_3, PK07891.1_3, PK15019.1_2, PK18224.1_2, PK09573.1, PK02674.1_3, PK17776.1, PK17517.1, PK07688.2_2, PK05211.1, PK13026.1, PK22034.1, PK01970.3_11, PK07993.2_2, PK17561.2_2, PK07444.1, PK19309.1_2, PK15065.1, PK26416.1_4,
PK24532.1, PK27010.1, PK17985.1, PK17427.1, PK25478.1, PK11591.1_3, PK19842.1, PK20206.1, PK27070.1_194, PK00191.1, PK09295.1_3, PK02633.1_4, PK24378.1, PK09877.1_2, PK27977.1_3, PK00316.1, PK01909.5, PK09857.2_5, PK07326.1, PK09751.1, PK12878.1_2, PK02119.1, PK26298.1_3, PK03639.1_4, PK21485.1_2,
PK10054.1, PK14782.4, PK10167.1_3, PK10533.3_2, PK14809.1, PK14806.1, PK07601.1_3, PK06643.1_2, PK11789.1, PK01950.2, PK19149.1_2, PK09710.1, PK02428.1_2, PK00280.2_2, PK24043.1, PK17112.1_4, PK14514.1, PK06915.2_2, PK07759.1_2, PK13254.1_3, PK13213.1_3, PK05121.1_2, PK01325.2, PK10399.1, PK03654.1_2,
PK10701.1_2, PK11345.1, PK11476.1, PK28000.1_5, PK15614.1, PK19566.1, PK28773.1, PK06950.1_2, PK04538.1, PK01785.2, PK12457.1, PK21259.2, PK02444.3, PK01228.3_4, PK12226.1_2, PK12707.3_2, PK01359.1, PK02340.1, PK13864.1_2, PK06376.1, PK06154.1_4, PK20309.1, PK01981.1_3, PK17911.1_4, PK22818.1_2,
PK27353.2_2, PK03271.1_2, PK12845.1_4, PK23886.1_3, PK23710.1, PK28039.1, PK18407.1, PK02582.1_3, PK06473.1, PK19442.1, PK20999.1_2, PK05563.2, PK09860.1_3, PK13508.1, PK21653.1_5, PK07101.1, PK16358.1, PK00322.1, PK29194.1_2, PK19975.1, PK29839.1_3, PK22327.1, PK06392.1, PK19655.1_3, PK27211.1_2,
PK00861.1_2, PK04648.1, PK17707.2_18, PK06795.1_2, PK24029.1, PK28645.1, PK11606.1, PK22782.1_3, PK01862.1_2, PK08691.1_49, PK01941.1, PK11030.1_2, PK28649.1_2, PK11444.1_6, PK10606.2, PK07153.1_3, PK17369.1_17, PK21189.1, PK06393.1, PK15256.1, PK06081.1_5, PK04619.2, PK12896.1, PK19106.1_4, PK28923.1_2,
PK26355.1, PK18286.1_2, PK19491.1_2, PK12374.2_2, PK02530.2_5, PK24207.1_2, PK10563.1, PK27070.1_286, PK02094.1_2, PK08675.2, PK10992.1_2, PK05741.1, PK04929.1_2, PK07451.2_2, PK12185.1, PK16431.1, PK16726.1_3, PK08143.1_2, PK14062.1, PK01824.1, PK08966.1, PK10629.1, PK25057.1, PK11087.1, PK19475.1,
PK20362.1, PK28358.1_3, PK27070.1_504, PK13535.2, PK15027.1, PK18860.2_3, PK18534.1, PK27998.1, PK22327.1_4, PK11478.1_2, PK23555.1_3, PK01977.1, PK19900.1_3, PK12447.2, PK01500.2, PK24877.1, PK15515.1, PK15923.1, PK02856.2, PK27070.1_531, PK25540.2_2, PK25983.1_2, PK04395.3, PK09048.1, PK24564.1,
PK02557.1, PK12285.1_2, PK02542.1_5, PK05847.1_3, PK13069.1_2, PK13669.1, PK15010.1, PK05094.3_2, PK06155.2_2, PK09248.1_2, PK18403.2, PK03961.2, PK15829.1_4, PK04568.1, PK09096.1, PK29539.1_2, PK08512.1, PK02598.1_2, PK24425.1, PK21339.1, PK12583.2, PK05014.1_3, PK25709.1, PK17092.1_3, PK09534.1_3,
PK18721.1_9, PK06929.2, PK27672.1_3, PK07873.1, PK29459.1_2, PK11039.1_5, PK08731.1, PK14175.2, PK12162.2, PK07211.1, PK07865.1, PK22110.1, PK22899.1, PK11543.1_2, PK01970.1_60, PK19696.1_3, PK17369.3_8, PK19309.1_3, PK22028.1, PK01752.3_3, PK17116.1_3, PK01146.2_2, PK02987.4_256, PK17830.1_2, PK01262.2_2,
PK02037.3, PK18387.1, PK26994.1, PK29685.1_2, PK18630.1, PK14475.1_4, PK16589.1_2, PK16423.2, PK17369.1_32, PK09744.1_5, PK23610.1, PK16323.1_4, PK13280.6_2, PK20283.1_2, PK06026.1_2, PK05700.1, PK07682.1_2, PK06445.1_4, PK27070.1_438, PK16449.1, PK23595.1, PK06202.1, PK14438.1_2, PK11990.1_2, PK28499.1_4,
PK18200.1, PK28639.1_2, PK01256.1_2, PK09318.1_2, PK07605.1_2, PK08161.1, PK28544.1, PK14252.1, PK13634.1, PK06731.1, PK05328.1, PK16435.1, PK22812.1, PK23105.1_3, PK11148.1_3, PK26794.1_2, PK14848.1_4, PK27070.1_469, PK10222.1_2, PK29619.1, PK11378.1_3, PK21853.1_4, PK03920.1, PK04765.1_3, PK00309.1,
PK05843.1, PK27066.1, PK25744.1, PK26691.1, PK25788.1, PK03208.2_2, PK12852.1_2, PK17432.1, PK03353.1_2, PK09275.1, PK14605.1, PK27454.1_2, PK29384.1_3, PK01734.1_2, PK29074.1, PK14682.1, PK11018.3, PK10367.3, PK15351.1_2, PK13573.2, PK26807.1, PK12765.2_2, PK12520.2_2, PK02473.4, PK21177.1_2,
PK07978.1, PK03562.1, PK27106.1_13, PK11281.7, PK14574.1, PK00543.1_2, PK10532.1, PK02685.1, PK12415.1, PK07485.1, PK05847.1, PK09475.2_2, PK09295.1_5, PK12005.1, PK06344.2, PK25576.1, PK29509.1, PK19895.2_2, PK11285.1, PK08570.1_2, PK24827.1_2, PK03917.1_4, PK29189.1, PK00679.1_2, PK10587.1_3,
PK23122.1_2, PK21685.1_2, PK01394.1_3, PK06076.1, PK18082.2, PK16772.12, PK28414.1, PK24663.2_2, PK24148.1_2, PK12015.1, PK11429.1, PK00765.1, PK23361.1, PK20949.1, PK19284.1_2, PK13585.1_2, PK08101.1_2, PK07016.2_2, PK24997.1, PK08691.1_12, PK29252.1, PK01656.1_3, PK03510.1, PK09057.1_3, PK07863.1,
PK05998.1, PK28487.1, PK08706.1_2, PK19508.1, PK26134.1_3, PK25058.1_4, PK19634.1, PK26044.1_2, PK28126.1_3, PK06889.1, PK12825.1_2, PK28788.1_3, PK09994.1, PK24750.1_3, PK07029.2, PK17757.1_3, PK21932.1, PK28442.1_3, PK16195.1_2, PK21064.1, PK18125.1_2, PK00904.1_2, PK16037.1_2, PK01132.2_5, PK02910.1_3,
PK07348.1, PK11102.1_2, PK19321.1_5, PK27070.1_570, PK12477.1_3, PK04288.1, PK28444.1, PK02707.1_3, PK06505.1, PK27941.1, PK23910.2, PK10906.1_3, PK05798.1_4, PK19712.1, PK00054.1_3, PK12525.2, PK01908.1_2, PK02709.1_3, PK05485.1_2, PK27912.1_2, PK18586.1, PK15928.1_3, PK00139.1_2, PK23236.1_2, PK01842.2_3,
PK21853.1_3, PK27321.1, PK26647.1, PK07350.1_2, PK09821.2_2, PK29519.1_2, PK09783.1, PK29544.1_2, PK02007.1_8, PK02748.1_2, PK23381.1, PK10073.9_3, PK08058.1, PK27070.1_120, PK23529.1, PK11745.1_3, PK10639.1_2, PK13303.1, PK04914.1_3, PK13874.1, PK22589.1, PK22986.1_5, PK13239.2_2, PK02465.1, PK15501.1_2,
PK14031.1, PK05553.2, PK00512.1, PK08012.1_2, PK13893.1, PK08953.1, PK08206.1, PK26206.2, PK14391.1, PK16951.1_6, PK05626.1_2, PK05796.1, PK08741.1, PK04362.3_2, PK11227.1_2, PK20171.1_3, PK07183.1, PK14726.2, PK01896.2_2, PK02808.1, PK11018.1_27, PK12048.2, PK08621.1, PK16860.1, PK25956.1_2,
PK07777.1, PK10029.1, PK18342.2_3, PK13924.1, PK24603.1, PK25462.1_2, PK23871.1, PK26036.1_2, PK13306.1, PK15905.1, PK26843.1, PK21567.1_2, PK08280.2, PK00872.3, PK27157.1_3, PK06349.1_5, PK05022.1, PK08922.1, PK07440.1, PK05857.1, PK14947.2_11, PK09914.1_2, PK19229.1_6, PK25409.1, PK04380.1_3,
PK17774.1_2, PK28380.1, PK27070.1_410, PK26715.1_3, PK21094.1_3, PK24473.1_4, PK12518.2, PK29674.1, PK01790.3, PK25172.1, PK15608.1_2, PK16998.1, PK17188.1_3, PK03952.1_2, PK27106.1_5, PK03755.1, PK18346.1, PK01449.1_2, PK29224.1, PK15268.1_4, PK15687.1, PK10379.1, PK12255.3_3, PK27070.1_610, PK01970.3_22

Regulon: PK28293.1 targets
